SRR22360834_bin.10 (ParkinsonLab/Chicken_microbiome), a genome-scale metabolic model of Candidatus Heritagella intestinalis: subsystems with one or two reactions (part 1 of 2)

gluconeogenesis I
1. (S)-Malate:NADP+ oxidoreductase(oxaloacetate-decarboxylating), EC 1.1.1.40
   NADP + L-Malate => NADPH + CO2 + Pyruvate  (cytosol)
   Genes: k141_10279_3864_2881 or k141_37695_2563_3501
2. oxaloacetate carboxy-lyase (pyruvate-forming), EC 1.1.1.40
   H+ + Oxaloacetate => CO2 + Pyruvate  (cytosol)
   Genes: k141_10279_3864_2881 or k141_37695_2563_3501

methylgallate degradation
1. oxaloacetate carboxy-lyase (pyruvate-forming), EC 1.1.1.40
   H+ + Oxaloacetate => CO2 + Pyruvate  (cytosol)
   Genes: k141_10279_3864_2881 or k141_37695_2563_3501

protocatechuate degradation I (meta-cleavage pathway)
1. oxaloacetate carboxy-lyase (pyruvate-forming), EC 1.1.1.40
   H+ + Oxaloacetate => CO2 + Pyruvate  (cytosol)
   Genes: k141_10279_3864_2881 or k141_37695_2563_3501

L-carnitine degradation III
1. oxaloacetate carboxy-lyase (pyruvate-forming), EC 1.1.1.40
   H+ + Oxaloacetate => CO2 + Pyruvate  (cytosol)
   Genes: k141_10279_3864_2881 or k141_37695_2563_3501

L-malate degradation II
1. oxaloacetate carboxy-lyase (pyruvate-forming), EC 1.1.1.40
   H+ + Oxaloacetate => CO2 + Pyruvate  (cytosol)
   Genes: k141_10279_3864_2881 or k141_37695_2563_3501

glycine betaine degradation I
1. L-serine ammonia-lyase, EC 4.3.1.19, 4.2.1.16
   L-Serine => Pyruvate + NH3  (cytosol)
   Genes: k141_46461_1757_2938

L-threonine degradation I
1. L-serine ammonia-lyase, EC 4.3.1.19, 4.2.1.16
   L-Serine => Pyruvate + NH3  (cytosol)
   Genes: k141_46461_1757_2938
2. L-threonine ammonia-lyase (2-oxobutanoate-forming), EC 4.3.1.19, 4.2.1.16
   L-Threonine => NH3 + 2-Oxobutyrate  (cytosol)
   Genes: k141_46461_1757_2938

purine nucleobases degradation II (anaerobic)
1. L-serine ammonia-lyase, EC 4.3.1.19, 4.2.1.16
   L-Serine => Pyruvate + NH3  (cytosol)
   Genes: k141_46461_1757_2938

glycine betaine degradation III
1. L-serine ammonia-lyase, EC 4.3.1.19, 4.2.1.16
   L-Serine => Pyruvate + NH3  (cytosol)
   Genes: k141_46461_1757_2938

L-serine degradation
1. L-serine ammonia-lyase, EC 4.3.1.19, 4.2.1.16
   L-Serine => Pyruvate + NH3  (cytosol)
   Genes: k141_46461_1757_2938

trans-4-hydroxy-L-proline degradation II
1. 2,5-dioxopentanoate:NADP+ 5-oxidoreductase, EC 1.2.1.3, 1.1.1.70
   H2O + NADP + 2,5-Dioxopentanoate <=> 2 H+ + NADPH + 2-Oxoglutarate  (cytosol)
   Genes: k141_61398_3938_2703

L-arabinose degradation III
1. 2,5-dioxopentanoate:NADP+ 5-oxidoreductase, EC 1.2.1.3, 1.1.1.70
   H2O + NADP + 2,5-Dioxopentanoate <=> 2 H+ + NADPH + 2-Oxoglutarate  (cytosol)
   Genes: k141_61398_3938_2703
2. L-Arabinonate hydro-lyase, EC 4.2.1.25
   L-Arabinonate => H2O + 2-Dehydro-3-deoxy-L-pentonate  (cytosol)
   Genes: k141_42243_1245_2909

D-galacturonate degradation II
1. 2,5-dioxopentanoate:NADP+ 5-oxidoreductase, EC 1.2.1.3, 1.1.1.70
   H2O + NADP + 2,5-Dioxopentanoate <=> 2 H+ + NADPH + 2-Oxoglutarate  (cytosol)
   Genes: k141_61398_3938_2703

D-galactarate degradation II
1. 2,5-dioxopentanoate:NADP+ 5-oxidoreductase, EC 1.2.1.3, 1.1.1.70
   H2O + NADP + 2,5-Dioxopentanoate <=> 2 H+ + NADPH + 2-Oxoglutarate  (cytosol)
   Genes: k141_61398_3938_2703

D-glucarate degradation II
1. 2,5-dioxopentanoate:NADP+ 5-oxidoreductase, EC 1.2.1.3, 1.1.1.70
   H2O + NADP + 2,5-Dioxopentanoate <=> 2 H+ + NADPH + 2-Oxoglutarate  (cytosol)
   Genes: k141_61398_3938_2703

D-glucuronate degradation II
1. 2,5-dioxopentanoate:NADP+ 5-oxidoreductase, EC 1.2.1.3, 1.1.1.70
   H2O + NADP + 2,5-Dioxopentanoate <=> 2 H+ + NADPH + 2-Oxoglutarate  (cytosol)
   Genes: k141_61398_3938_2703

L-lyxonate degradation
1. 2,5-dioxopentanoate:NADP+ 5-oxidoreductase, EC 1.2.1.3, 1.1.1.70
   H2O + NADP + 2,5-Dioxopentanoate <=> 2 H+ + NADPH + 2-Oxoglutarate  (cytosol)
   Genes: k141_61398_3938_2703

D-xylose degradation V
1. 2,5-dioxopentanoate:NADP+ 5-oxidoreductase, EC 1.2.1.3, 1.1.1.70
   H2O + NADP + 2,5-Dioxopentanoate <=> 2 H+ + NADPH + 2-Oxoglutarate  (cytosol)
   Genes: k141_61398_3938_2703
2. D-Xylonate hydro-lyase, EC 4.2.1.82
   D-Xylonate => H2O + 2-Dehydro-3-deoxy-D-xylonate  (cytosol)
   Genes: k141_42243_1191_2813

glyoxylate cycle
1. acetyl-CoA:oxaloacetate C-acetyltransferase (thioester-hydrolysing), EC 2.3.3.3, 2.3.3.16, 2.3.3.1, 4.1.3.7
   H2O + Oxaloacetate + Acetyl-CoA => H+ + CoA + Citrate  (cytosol)
   Genes: k141_72388_2444_1236

TCA cycle IV (2-oxoglutarate decarboxylase)
1. acetyl-CoA:oxaloacetate C-acetyltransferase (thioester-hydrolysing), EC 2.3.3.3, 2.3.3.16, 2.3.3.1, 4.1.3.7
   H2O + Oxaloacetate + Acetyl-CoA => H+ + CoA + Citrate  (cytosol)
   Genes: k141_72388_2444_1236

partial TCA cycle (obligate autotrophs)
1. acetyl-CoA:oxaloacetate C-acetyltransferase (thioester-hydrolysing), EC 2.3.3.3, 2.3.3.16, 2.3.3.1, 4.1.3.7
   H2O + Oxaloacetate + Acetyl-CoA => H+ + CoA + Citrate  (cytosol)
   Genes: k141_72388_2444_1236

methylaspartate cycle
1. acetyl-CoA:oxaloacetate C-acetyltransferase (thioester-hydrolysing), EC 2.3.3.3, 2.3.3.16, 2.3.3.1, 4.1.3.7
   H2O + Oxaloacetate + Acetyl-CoA => H+ + CoA + Citrate  (cytosol)
   Genes: k141_72388_2444_1236

TCA cycle V (2-oxoglutarate synthase)
1. acetyl-CoA:oxaloacetate C-acetyltransferase (thioester-hydrolysing), EC 2.3.3.3, 2.3.3.16, 2.3.3.1, 4.1.3.7
   H2O + Oxaloacetate + Acetyl-CoA => H+ + CoA + Citrate  (cytosol)
   Genes: k141_72388_2444_1236

TCA cycle VII (acetate-producers)
1. acetyl-CoA:oxaloacetate C-acetyltransferase (thioester-hydrolysing), EC 2.3.3.3, 2.3.3.16, 2.3.3.1, 4.1.3.7
   H2O + Oxaloacetate + Acetyl-CoA => H+ + CoA + Citrate  (cytosol)
   Genes: k141_72388_2444_1236

TCA cycle VI (Helicobacter)
1. acetyl-CoA:oxaloacetate C-acetyltransferase (thioester-hydrolysing), EC 2.3.3.3, 2.3.3.16, 2.3.3.1, 4.1.3.7
   H2O + Oxaloacetate + Acetyl-CoA => H+ + CoA + Citrate  (cytosol)
   Genes: k141_72388_2444_1236

TCA cycle I (prokaryotic)
1. acetyl-CoA:oxaloacetate C-acetyltransferase (thioester-hydrolysing), EC 2.3.3.3, 2.3.3.16, 2.3.3.1, 4.1.3.7
   H2O + Oxaloacetate + Acetyl-CoA => H+ + CoA + Citrate  (cytosol)
   Genes: k141_72388_2444_1236

glycine biosynthesis III
1. L-Alanine:glyoxylate aminotransferase, EC 2.6.1.44
   L-Alanine + Glyoxalate => Pyruvate + Glycine  (cytosol)
   Genes: k141_7424_2674_3843

L-alanine degradation I
1. alanine racemase, EC 5.1.1.10, 5.1.1.1
   L-Alanine <=> D-Alanine  (cytosol)
   Genes: k141_80592_606_1661

ansatrienin biosynthesis
1. alanine racemase, EC 5.1.1.10, 5.1.1.1
   L-Alanine <=> D-Alanine  (cytosol)
   Genes: k141_80592_606_1661

PWY-8072
1. alanine racemase, EC 5.1.1.10, 5.1.1.1
   L-Alanine <=> D-Alanine  (cytosol)
   Genes: k141_80592_606_1661

L-asparagine biosynthesis I
1. L-Aspartate:ammonia ligase (AMP-forming), EC 6.3.1.1
   ATP + NH3 + L-Aspartate => PPi + 2 H+ + AMP + L-Asparagine  (cytosol)
   Genes: k141_23405_4937_3936

L-asparagine biosynthesis II
1. L-Aspartate:ammonia ligase (AMP-forming), EC 6.3.1.1
   ATP + NH3 + L-Aspartate => PPi + 2 H+ + AMP + L-Asparagine  (cytosol)
   Genes: k141_23405_4937_3936

L-asparagine degradation I
1. L-Asparagine amidohydrolase, EC 3.5.1.38, 3.5.1.1
   H2O + L-Asparagine => NH3 + L-Aspartate  (cytosol)
   Genes: k141_83745_7391_6462

PWY-8402
1. L-Asparagine amidohydrolase, EC 3.5.1.38, 3.5.1.1
   H2O + L-Asparagine => NH3 + L-Aspartate  (cytosol)
   Genes: k141_83745_7391_6462

CMP phosphorylation
1. ATP:CMP phosphotransferase, EC 2.7.4.22, 2.7.4.14, 2.7.4.5
   H+ + ATP + CMP => ADP + CDP  (cytosol)
   Genes: k141_28001_550_1146 or k141_36271_3746_3057
2. ATP:dCMP phosphotransferase, EC 2.7.4.22, 2.7.4.14, 2.7.4.5
   H+ + ATP + dCMP <=> ADP + dCDP  (cytosol)
   Genes: k141_28001_550_1146 or k141_36271_3746_3057

L-arginine degradation X (arginine monooxygenase pathway)
1. L-Arginine:oxygen 2-oxidoreductase (decarboxylating), EC 1.13.12.1
   O2 + L-Arginine => H2O + CO2 + 4-Guanidinobutanamide  (cytosol)
   Genes: k141_68288_3039_4367

D-cycloserine biosynthesis
1. acetyl-CoA:L-serine O-acetyltransferase, EC 2.3.1.30
   L-Serine + Acetyl-CoA => CoA + O-Acetyl-L-serine  (cytosol)
   Genes: k141_69631_1619_1017

peptidoglycan recycling I
1. Phosphoenolpyruvate:UDP-N-acetyl-D-glucosamine 1-carboxyvinyl-transferase, EC 2.5.1.7
   UDP-N-acetylglucosamine + Phosphoenolpyruvate => Phosphate + UDP-N-acetylglucosamine enolpyruvate  (cytosol)
   Genes: k141_68509_2600_1353
2. D-Glucosamine 1-phosphate 1,6-phosphomutase, EC 5.4.2.10
   D-Glucosamine1-phosphate <=> D-Glucosamine phosphate  (cytosol)
   Genes: k141_86497_214_1557

pyruvate fermentation to lactate
1. (S)-Lactate:NAD+ oxidoreductase, EC 1.1.1.27
   NAD + L-Lactate <=> H+ + Pyruvate + NADH  (cytosol)
   Genes: k141_4496_537_1442
2. 3-Mercaptolactate:NAD+ oxidoreductase, EC 1.1.1.27
   NAD + 3-Mercaptolactate <=> H+ + NADH + Mercaptopyruvate  (cytosol)
   Genes: k141_4496_537_1442

(S)-lactate fermentation to propanoate, acetate and hydrogen
1. (S)-Lactate:NAD+ oxidoreductase, EC 1.1.1.27
   NAD + L-Lactate <=> H+ + Pyruvate + NADH  (cytosol)
   Genes: k141_4496_537_1442
2. 3-Mercaptolactate:NAD+ oxidoreductase, EC 1.1.1.27
   NAD + 3-Mercaptolactate <=> H+ + NADH + Mercaptopyruvate  (cytosol)
   Genes: k141_4496_537_1442

PWY-8086-GS
1. (S)-Lactate:NAD+ oxidoreductase, EC 1.1.1.27
   NAD + L-Lactate <=> H+ + Pyruvate + NADH  (cytosol)
   Genes: k141_4496_537_1442
2. 3-Mercaptolactate:NAD+ oxidoreductase, EC 1.1.1.27
   NAD + 3-Mercaptolactate <=> H+ + NADH + Mercaptopyruvate  (cytosol)
   Genes: k141_4496_537_1442

D-mannose degradation I
1. D-mannose-6-phosphate aldose-ketose-isomerase, EC 5.3.1.8
   D-mannose-6-phosphate <=> D-fructose-6-phosphate  (cytosol)
   Genes: k141_16804_1529_2482
2. D-mannose-6-phosphate aldose-ketose-isomerase, EC 5.3.1.8
   D-mannose-6-phosphate <=> 6-O-phosphonato-beta-D-fructofuranose  (cytosol)
   Genes: k141_16804_1529_2482

PWY3O-1743
1. D-mannose-6-phosphate aldose-ketose-isomerase, EC 5.3.1.8
   D-mannose-6-phosphate <=> D-fructose-6-phosphate  (cytosol)
   Genes: k141_16804_1529_2482
2. D-mannose-6-phosphate aldose-ketose-isomerase, EC 5.3.1.8
   D-mannose-6-phosphate <=> 6-O-phosphonato-beta-D-fructofuranose  (cytosol)
   Genes: k141_16804_1529_2482

1,5-anhydrofructose degradation
1. D-mannose-6-phosphate aldose-ketose-isomerase, EC 5.3.1.8
   D-mannose-6-phosphate <=> D-fructose-6-phosphate  (cytosol)
   Genes: k141_16804_1529_2482
2. D-mannose-6-phosphate aldose-ketose-isomerase, EC 5.3.1.8
   D-mannose-6-phosphate <=> 6-O-phosphonato-beta-D-fructofuranose  (cytosol)
   Genes: k141_16804_1529_2482

L-methionine biosynthesis I
1. L-Cysteine hydrogen-sulfide-lyase (deaminating; pyruvate-forming), EC 4.4.1.1, 4.2.1.15
   H2O + L-Cysteine => H+ + Pyruvate + NH3 + H2S  (cytosol)
   Genes: k141_88923_514_1782
2. L-Cystine L-Cysteine-lyase (deaminating), EC 4.4.1.1, 4.2.1.15
   H2O + L-Cystine <=> Pyruvate + NH3 + Thiocysteine  (cytosol)
   Genes: k141_88923_514_1782

S-(6-hydroxy-4-methylhexan-4-yl)-L-cysteinylglycine degradation
1. L-Cysteine hydrogen-sulfide-lyase (deaminating; pyruvate-forming), EC 4.4.1.1, 4.2.1.15
   H2O + L-Cysteine => H+ + Pyruvate + NH3 + H2S  (cytosol)
   Genes: k141_88923_514_1782
2. L-Cystine L-Cysteine-lyase (deaminating), EC 4.4.1.1, 4.2.1.15
   H2O + L-Cystine <=> Pyruvate + NH3 + Thiocysteine  (cytosol)
   Genes: k141_88923_514_1782

putrescine degradation I
1. 3-aminopropanal:NAD+ oxidoreductase, EC 1.2.1.3, 1.1.1.70
   2 H+ + NADH + beta-Alanine <=> H2O + NAD + 3-Aminopropanal  (cytosol)
   Genes: k141_61398_3938_2703
2. 4-aminobutanal:NAD+ 1-oxidoreductase, EC 1.2.1.3, 1.1.1.70
   H2O + NAD + 4-Aminobutanal => 2 H+ + NADH + GABA  (cytosol)
   Genes: k141_61398_3938_2703

L-lysine degradation I
1. 3-aminopropanal:NAD+ oxidoreductase, EC 1.2.1.3, 1.1.1.70
   2 H+ + NADH + beta-Alanine <=> H2O + NAD + 3-Aminopropanal  (cytosol)
   Genes: k141_61398_3938_2703
2. 4-aminobutanal:NAD+ 1-oxidoreductase, EC 1.2.1.3, 1.1.1.70
   H2O + NAD + 4-Aminobutanal => 2 H+ + NADH + GABA  (cytosol)
   Genes: k141_61398_3938_2703

putrescine degradation IV
1. 3-aminopropanal:NAD+ oxidoreductase, EC 1.2.1.3, 1.1.1.70
   2 H+ + NADH + beta-Alanine <=> H2O + NAD + 3-Aminopropanal  (cytosol)
   Genes: k141_61398_3938_2703
2. 4-aminobutanal:NAD+ 1-oxidoreductase, EC 1.2.1.3, 1.1.1.70
   H2O + NAD + 4-Aminobutanal => 2 H+ + NADH + GABA  (cytosol)
   Genes: k141_61398_3938_2703

putrescine degradation V
1. 3-aminopropanal:NAD+ oxidoreductase, EC 1.2.1.3, 1.1.1.70
   2 H+ + NADH + beta-Alanine <=> H2O + NAD + 3-Aminopropanal  (cytosol)
   Genes: k141_61398_3938_2703
2. 4-aminobutanal:NAD+ 1-oxidoreductase, EC 1.2.1.3, 1.1.1.70
   H2O + NAD + 4-Aminobutanal => 2 H+ + NADH + GABA  (cytosol)
   Genes: k141_61398_3938_2703

L-lysine degradation X
1. 3-aminopropanal:NAD+ oxidoreductase, EC 1.2.1.3, 1.1.1.70
   2 H+ + NADH + beta-Alanine <=> H2O + NAD + 3-Aminopropanal  (cytosol)
   Genes: k141_61398_3938_2703
2. 4-aminobutanal:NAD+ 1-oxidoreductase, EC 1.2.1.3, 1.1.1.70
   H2O + NAD + 4-Aminobutanal => 2 H+ + NADH + GABA  (cytosol)
   Genes: k141_61398_3938_2703

UMP biosynthesis I
1. orotidine-5'-phosphate carboxy-lyase (UMP-forming), EC 4.1.1.23
   H+ + Orotidylic acid => UMP + CO2  (cytosol)
   Genes: k141_87426_1229_399

UMP biosynthesis II
1. orotidine-5'-phosphate carboxy-lyase (UMP-forming), EC 4.1.1.23
   H+ + Orotidylic acid => UMP + CO2  (cytosol)
   Genes: k141_87426_1229_399

UMP biosynthesis III
1. orotidine-5'-phosphate carboxy-lyase (UMP-forming), EC 4.1.1.23
   H+ + Orotidylic acid => UMP + CO2  (cytosol)
   Genes: k141_87426_1229_399

glycerol degradation V
1. glycerol:NAD+ 2-oxidoreductase, EC 1.1.1.6
   NAD + Glycerol <=> H+ + NADH + Glycerone  (cytosol)
   Genes: k141_29031_475_1572

glycerol degradation II
1. glycerol:NAD+ 2-oxidoreductase, EC 1.1.1.6
   NAD + Glycerol <=> H+ + NADH + Glycerone  (cytosol)
   Genes: k141_29031_475_1572

PRPP biosynthesis
1. ATP:D-ribose-5-phosphate diphosphotransferase, EC 2.7.6.1
   ATP + ribose-5-phosphate => H+ + AMP + PRPP  (cytosol)
   Genes: k141_6785_1786_836
2. ATP:D-ribose-5-phosphate diphosphotransferase, EC 2.7.6.1
   ATP + alpha-D-Ribose 5-phosphate => H+ + AMP + PRPP  (cytosol)
   Genes: k141_6785_1786_836

2'-deoxy-alpha-D-ribose 1-phosphate degradation
1. D-Ribose 1,5-phosphomutase, EC 5.4.2.2, 2.7.5.1
   Ribose 1-phosphate <=> ribose-5-phosphate  (cytosol)
   Genes: k141_26494_2805_4148
2. D-Ribose 1,5-phosphomutase, EC 5.4.2.2, 2.7.5.1
   Ribose 1-phosphate <=> alpha-D-Ribose 5-phosphate  (cytosol)
   Genes: k141_26494_2805_4148

5-aminoimidazole ribonucleotide biosynthesis I
1. 5-phosphoribosylamine:diphosphate phospho-alpha-D-ribosyltransferase (glutamate-amidating), EC 2.4.2.14
   H2O + PRPP + L-Glutamine => PPi + H+ + L-Glutamate + 5-Phosphoribosylamine  (cytosol)
   Genes: k141_67978_1233_2585

5-aminoimidazole ribonucleotide biosynthesis II
1. 5-phosphoribosylamine:diphosphate phospho-alpha-D-ribosyltransferase (glutamate-amidating), EC 2.4.2.14
   H2O + PRPP + L-Glutamine => PPi + H+ + L-Glutamate + 5-Phosphoribosylamine  (cytosol)
   Genes: k141_67978_1233_2585

adenosine ribonucleotides de novo biosynthesis
1. IMP:L-aspartate ligase (GDP-forming), EC 6.3.4.4
   GTP + L-Aspartate + IMP => Phosphate + 2 H+ + GDP + Adenylosuccinate  (cytosol)
   Genes: k141_75406_1_1239

L-arginine degradation III (arginine decarboxylase/agmatinase pathway)
1. Agmatine amidinohydrolase, EC 3.5.3.11
   H2O + Agmatine => Urea + Putrescine  (cytosol)
   Genes: k141_9603_382_1215

putrescine biosynthesis I
1. Agmatine amidinohydrolase, EC 3.5.3.11
   H2O + Agmatine => Urea + Putrescine  (cytosol)
   Genes: k141_9603_382_1215

guanine and guanosine salvage II
1. GMP:diphosphate 5-phospho-alpha-D-ribosyltransferase, EC 2.4.2.22
   PRPP + Guanine => PPi + H+ + GMP  (cytosol)
   Genes: k141_70195_1356_1922 or k141_78922_1579_1013
2. XMP:pyrophosphate phosphoribosyltransferase, EC 2.4.2.22
   PRPP + XAN => PPi + H+ + XMP  (cytosol)
   Genes: k141_70195_1356_1922 or k141_78922_1579_1013

adenine and adenosine salvage II
1. GMP:diphosphate 5-phospho-alpha-D-ribosyltransferase, EC 2.4.2.22
   PRPP + Guanine => PPi + H+ + GMP  (cytosol)
   Genes: k141_70195_1356_1922 or k141_78922_1579_1013

adenine salvage
1. GMP:diphosphate 5-phospho-alpha-D-ribosyltransferase, EC 2.4.2.22
   PRPP + Guanine => PPi + H+ + GMP  (cytosol)
   Genes: k141_70195_1356_1922 or k141_78922_1579_1013
2. XMP:pyrophosphate phosphoribosyltransferase, EC 2.4.2.22
   PRPP + XAN => PPi + H+ + XMP  (cytosol)
   Genes: k141_70195_1356_1922 or k141_78922_1579_1013

4-hydroxymandelate degradation
1. 4-hydroxybenzaldehyde:NAD+ oxidoreductase, EC 1.2.1.28
   H2O + NAD + p-Hydroxybenzaldehyde <=> 2 H+ + NADH + 4-Hydroxybenzoate  (cytosol)
   Genes: k141_61398_4007_2709
2. 3-hydroxybenzaldehyde:NAD+ oxidoreductase, EC 1.2.1.28
   H2O + NAD + 3-Hydroxybenzaldehyde <=> 2 H+ + NADH + 3-Hydroxybenzoate  (cytosol)
   Genes: k141_61398_4007_2709

4-nitrotoluene degradation I
1. Benzaldehyde:NAD+ oxidoreductase, EC 1.2.1.28
   H2O + NAD + Benzaldehyde <=> 2 H+ + NADH + Benzoate  (cytosol)
   Genes: k141_61398_4007_2709
2. 3,4-Dihydroxyphenylacetaldehyde:NAD+ oxidoreductase, EC 1.2.1.3, 1.1.1.70
   H2O + NAD + Protocatechuatealdehyde <=> 2 H+ + NADH + Homoprotocatechuate  (cytosol)
   Genes: k141_61398_3938_2703

p-cymene degradation to p-cumate
1. Benzaldehyde:NAD+ oxidoreductase, EC 1.2.1.28
   H2O + NAD + Benzaldehyde <=> 2 H+ + NADH + Benzoate  (cytosol)
   Genes: k141_61398_4007_2709
2. 3,4-Dihydroxyphenylacetaldehyde:NAD+ oxidoreductase, EC 1.2.1.3, 1.1.1.70
   H2O + NAD + Protocatechuatealdehyde <=> 2 H+ + NADH + Homoprotocatechuate  (cytosol)
   Genes: k141_61398_3938_2703

(-)-dehydrodiconiferyl alcohol degradation
1. Benzaldehyde:NAD+ oxidoreductase, EC 1.2.1.28
   H2O + NAD + Benzaldehyde <=> 2 H+ + NADH + Benzoate  (cytosol)
   Genes: k141_61398_4007_2709
2. 3,4-Dihydroxyphenylacetaldehyde:NAD+ oxidoreductase, EC 1.2.1.3, 1.1.1.70
   H2O + NAD + Protocatechuatealdehyde <=> 2 H+ + NADH + Homoprotocatechuate  (cytosol)
   Genes: k141_61398_3938_2703

aminopropanol phosphate biosynthesis II
1. L-Threonine:NAD+ oxidoreductase, EC 1.1.1.103
   NAD + L-Threonine => H+ + NADH + L-2-Amino-acetoacetate  (cytosol)
   Genes: k141_36751_2052_907
2. (R)-1-Aminopropan-2-ol:NAD+ oxidoreductase, EC 1.1.1.75
   NAD + 1-Aminopropan-2-ol <=> H+ + NADH + Aminoacetone  (cytosol)
   Genes: k141_29031_475_1572

L-threonine degradation III (to methylglyoxal)
1. L-Threonine:NAD+ oxidoreductase, EC 1.1.1.103
   NAD + L-Threonine => H+ + NADH + L-2-Amino-acetoacetate  (cytosol)
   Genes: k141_36751_2052_907

L-threonine degradation II
1. L-Threonine:NAD+ oxidoreductase, EC 1.1.1.103
   NAD + L-Threonine => H+ + NADH + L-2-Amino-acetoacetate  (cytosol)
   Genes: k141_36751_2052_907

L-threonine biosynthesis
1. O-phospho-L-homoserine phosphate-lyase (adding water;L-threonine-forming), EC 4.2.3.1
   H2O + O-Phospho-L-homoserine <=> Phosphate + L-Threonine  (cytosol)
   Genes: k141_74592_1780_320
2. O-Phospho-4-hydroxy-L-threonine phospho-lyase (adding water), EC 4.2.3.1
   H2O + 4-(Phosphonooxy)-threonine <=> Phosphate + 4-Hydroxy-L-threonine  (cytosol)
   Genes: k141_74592_1780_320

THRBIOSYN-GS
1. O-phospho-L-homoserine phosphate-lyase (adding water;L-threonine-forming), EC 4.2.3.1
   H2O + O-Phospho-L-homoserine <=> Phosphate + L-Threonine  (cytosol)
   Genes: k141_74592_1780_320
2. O-Phospho-4-hydroxy-L-threonine phospho-lyase (adding water), EC 4.2.3.1
   H2O + 4-(Phosphonooxy)-threonine <=> Phosphate + 4-Hydroxy-L-threonine  (cytosol)
   Genes: k141_74592_1780_320

ribitol degradation II
1. D-Ribitol-5-phosphate:NAD+ 2-oxidoreductase, EC 1.1.1.137
   NAD + Ribitol 5-phosphate <=> 2 H+ + NADH + D-Ribulose5-phosphate  (cytosol)
   Genes: k141_27635_1965_2969
2. D-Ribitol-5-phosphate:NADP+ 2-oxidoreductase, EC 1.1.1.137
   NADP + Ribitol 5-phosphate <=> 2 H+ + NADPH + D-Ribulose5-phosphate  (cytosol)
   Genes: k141_27635_1965_2969

Calvin-Benson-Bassham cycle
1. D-Ribulose-5-phosphate 3-epimerase, EC 5.1.3.1
   D-Ribulose5-phosphate <=> D-Xylulose5-phosphate  (cytosol)
   Genes: k141_56029_7986_7369
2. Ribulose Phosphate 3 Epimerase, EC 5.1.3.1
   L-ribulose-5-phosphate <=> L-Xylulose 5-phosphate  (cytosol)
   Genes: k141_56029_7986_7369

pentose phosphate pathway (non-oxidative branch)
1. D-Ribulose-5-phosphate 3-epimerase, EC 5.1.3.1
   D-Ribulose5-phosphate <=> D-Xylulose5-phosphate  (cytosol)
   Genes: k141_56029_7986_7369
2. Ribulose Phosphate 3 Epimerase, EC 5.1.3.1
   L-ribulose-5-phosphate <=> L-Xylulose 5-phosphate  (cytosol)
   Genes: k141_56029_7986_7369

pentose phosphate pathway (partial)
1. D-Ribulose-5-phosphate 3-epimerase, EC 5.1.3.1
   D-Ribulose5-phosphate <=> D-Xylulose5-phosphate  (cytosol)
   Genes: k141_56029_7986_7369
2. Ribulose Phosphate 3 Epimerase, EC 5.1.3.1
   L-ribulose-5-phosphate <=> L-Xylulose 5-phosphate  (cytosol)
   Genes: k141_56029_7986_7369

Entner-Doudoroff pathway III (semi-phosphorylative)
1. D-gluconate hydro-lyase (2-dehydro-3-deoxy-D-gluconate-forming), EC 4.2.1.140, 4.2.1.39
   GLCN => H2O + 2-keto-3-deoxygluconate  (cytosol)
   Genes: k141_42243_1245_2909

trehalose degradation VI (periplasmic)
1. D-glucose 1-epimerase, EC 5.1.3.3
   D-Glucose <=> beta-D-Glucose  (cytosol)
   Genes: k141_61549_2027_3067
2. aldose-1-epimerase, EC 5.1.3.3
   beta D-Galactose <=> Galactose  (cytosol)
   Genes: k141_61549_2027_3067

D-arabitol degradation
1. ATP:D-xylulose 5-phosphotransferase, EC 2.7.1.17
   ATP + D-Lyxulose => H+ + ADP + D-Xylulose5-phosphate  (cytosol)
   Genes: k141_38354_3795_2290

xylitol degradation
1. ATP:D-xylulose 5-phosphotransferase, EC 2.7.1.17
   ATP + D-Lyxulose => H+ + ADP + D-Xylulose5-phosphate  (cytosol)
   Genes: k141_38354_3795_2290

D-xylose degradation I
1. ATP:D-xylulose 5-phosphotransferase, EC 2.7.1.17
   ATP + D-Lyxulose => H+ + ADP + D-Xylulose5-phosphate  (cytosol)
   Genes: k141_38354_3795_2290

tetrahydrofolate biosynthesis II
1. 10-Formyltetrahydrofolate:L-glutamate ligase (ADP-forming), EC 6.3.2.12
   ATP + L-Glutamate + 10-Formyltetrahydrofolate => Phosphate + H+ + ADP + 10-Formyl-THF-L-glutamate  (cytosol)
   Genes: k141_75079_7899_6727
2. 7,8-dihydropteroate:L-glutamate ligase (ADP-forming), EC 6.3.2.12
   ATP + L-Glutamate + Dihydropteroate => Phosphate + H+ + ADP + Dihydrofolate  (cytosol)
   Genes: k141_75079_7899_6727

tetrahydrofolate biosynthesis
1. 10-Formyltetrahydrofolate:L-glutamate ligase (ADP-forming), EC 6.3.2.12
   ATP + L-Glutamate + 10-Formyltetrahydrofolate => Phosphate + H+ + ADP + 10-Formyl-THF-L-glutamate  (cytosol)
   Genes: k141_75079_7899_6727
2. 7,8-dihydropteroate:L-glutamate ligase (ADP-forming), EC 6.3.2.12
   ATP + L-Glutamate + Dihydropteroate => Phosphate + H+ + ADP + Dihydrofolate  (cytosol)
   Genes: k141_75079_7899_6727